Inorganic nutrients metabolism

Organism: Daucus carota
Source: Plant Reactome R-DCA-5368291; GO: metabolic process (GO:0008152)

Inferred computationally, by protein orthology, from the curated rice pathway; names of forms and residue numbers follow that pathway's proteins.

Parent pathway: Metabolism and regulation
Contains the pathways:
- Ammonia assimilation cycle
- Cyanate degradation
- Nitrate assimilation
- Sulfate activation for sulfonation
- Thiosulfate disproportionation III (rhodanese)
- Response to iron deficiency

Members (sub-pathways included) (44): DCAR_020807, DCAR_030801, LOC108192923, LOC108193004, LOC108196854, LOC108196909, LOC108197871, LOC108199586, LOC108199658, LOC108200072, LOC108200806, LOC108202044, LOC108202096, LOC108202098, LOC108202504, LOC108202989, LOC108203178, LOC108206938, LOC108208561, LOC108210038, LOC108211864, LOC108211968, LOC108213544, LOC108213717, LOC108214059, LOC108214493, LOC108214500, LOC108215735, LOC108215759, LOC108216208, LOC108216720, LOC108217454, LOC108218522, LOC108218952, LOC108221772, LOC108222291, LOC108223671, LOC108224068, LOC108224596, LOC108224634, LOC108224865, LOC108226274, LOC108226336, LOC108226948